A KEGG organism pathway
Organism: Pseudactinotalea sp. HY158 (Prokaryotes > Bacteria > Actinomycetota > Pseudactinotalea)
Genes are placed on KEGG's reference pathway by orthology. The organism may not use every step.

[Genes]
  GCE65_04770: undecaprenyl/decaprenyl-phosphate alpha-N-acetylglucosaminyl 1-phosphate transferase [K02851; EC 2.7.8.33, 2.7.8.35]
  cysE (GCE65_11695): serine O-acetyltransferase [K00640; EC 2.3.1.30]

Name of this pathway: Exopolysaccharide biosynthesis - Pseudactinotalea sp. HY158
KEGG pathway psei00543
Class: Metabolism > Glycan biosynthesis and metabolism
